Biotin biosynthesis in Rhodoblastus SSC7

Genome GCA_013693735.1 (Alphaproteobacteria); 4 of 8 orthologous groups present.

- UbiE, Ubiquinone/menaquinone biosynthesis C-methylase UbiE/MenG (COG2226): HZY79_01480 (QLP96333.1, 262 aa), HZY79_08840 (QLP98790.1, 191 aa), HZY79_09865 (QLP97634.1, 339 aa), HZY79_14485 (QLP98337.1, 249 aa)
- BioF, 7-keto-8-aminopelargonate synthetase (COG0156; EC 2.3.1.47): HZY79_01680 (QLP98640.1, 435 aa), HZY79_05475 (QLP96958.1, 427 aa)
- BioA, Adenosylmethionine-8-amino-7-oxononanoate aminotransferase (COG0161; EC 2.6.1.62): HZY79_02580 (QLP96512.1, 488 aa), HZY79_15435 (QLP98488.1, 460 aa)
- BirA2, Biotin-protein ligase (COG0340; EC 6.3.4.15): HZY79_10365 (QLP97707.1, 168 aa), HZY79_10370 (QLP97708.1, 111 aa)
Not found in this genome: CypX (COG2124), BioW (COG1424), BioD (COG0132), BioB (COG0502)
